Organism: Ramlibacter henchirensis. Proteins placed by automatic annotation (unreviewed entries).

Sub-pathway: L-glutamate 5-semialdehyde from L-glutamate
Step 1 of 2: glutamate 5-kinase (EC 2.7.2.11). Genes: proB (EZ313_01300, A0A4Z0C5F3)
  L-glutamate + ATP = L-glutamyl 5-phosphate + ADP [RHEA:14877]
Step 2 of 2: glutamate-5-semialdehyde dehydrogenase (EC 1.2.1.41). Genes: proA (EZ313_08450, A0A4Z0C8D0)
  L-glutamate 5-semialdehyde + phosphate + NADP(+) = L-glutamyl 5-phosphate + NADPH + H(+) [RHEA:19541]

Sub-pathway: L-proline from L-glutamate 5-semialdehyde
Step 1 of 1: pyrroline-5-carboxylate reductase (EC 1.5.1.2). Genes: proC (EZ313_09940, A0A4Z0C9X3)
  L-proline + NAD(+) = (S)-1-pyrroline-5-carboxylate + NADH + 2 H(+) [RHEA:14105]
  L-proline + NADP(+) = (S)-1-pyrroline-5-carboxylate + NADPH + 2 H(+) [RHEA:14109]

Not placed at a step:
Other members. Genes: rocD (EZ313_08460, A0A4Z0C886)

Pathway: L-proline biosynthesis (amino-acid biosynthesis) in Ramlibacter henchirensis.
